Organism: Rhizobium gallicum bv. gallicum R602sp. Proteins placed by automatic annotation (unreviewed entries).

Sub-pathway: 5-aminolevulinate from glycine
Step 1 of 1: 5-aminolevulinate synthase (EC 2.3.1.37). Genes: hemA-1 (RGR602_CH03766, A0A0B4X8L8), hemA-2 (RGR602_PC02074, A0A0B4XH74)
  succinyl-CoA + glycine + H(+) = 5-aminolevulinate + CO2 + CoA [RHEA:12921]

Sub-pathway: coproporphyrinogen-III from 5-aminolevulinate
Step 1 of 4: porphobilinogen synthase (EC 4.2.1.24). Genes: hemB (RGR602_CH01392, A0A0B4WYI6)
  2 5-aminolevulinate = porphobilinogen + 2 H2O + H(+) [RHEA:24064]
Step 2 of 4: hydroxymethylbilane synthase (EC 2.5.1.61). Genes: hemC (RGR602_CH03824, A0A0B4X918)
  4 porphobilinogen + H2O = hydroxymethylbilane + 4 NH4(+) [RHEA:13185]
Step 4 of 4: uroporphyrinogen decarboxylase (EC 4.1.1.37). Genes: hemE (RGR602_CH04052, A0A0B4X9P9)
  uroporphyrinogen III + 4 H(+) = coproporphyrinogen III + 4 CO2 [RHEA:19865]

Sub-pathway: protoporphyrinogen-IX from coproporphyrinogen-III (AdoMet route)
Step 1 of 1: coproporphyrinogen dehydrogenase (EC 1.3.98.3). Genes: hemN-1 (RGR602_PB00201, A0A0B4XAU2), hemN-2 (RGR602_PC02103, A0A0B4XDR2)
  coproporphyrinogen III + 2 S-adenosyl-L-methionine = protoporphyrinogen IX + 2 5'-deoxyadenosine + 2 L-methionine + 2 CO2 [RHEA:15425]

Sub-pathway: protoporphyrinogen-IX from coproporphyrinogen-III (O2 route)
Step 1 of 1: coproporphyrinogen oxidase (EC 1.3.3.3). Genes: hemF (RGR602_CH02677, A0A0B4X690)
  coproporphyrinogen III + O2 + 2 H(+) = protoporphyrinogen IX + 2 CO2 + 2 H2O [RHEA:18257]

Sub-pathway: protoporphyrin-IX from protoporphyrinogen-IX
Step 1 of 1. Genes: RGR602_CH04051 (A0A0B4X9X7)
  protoporphyrinogen IX + 3 A = protoporphyrin IX + 3 AH2 [RHEA:62000]

Pathway: protoporphyrin-IX biosynthesis (porphyrin-containing compound metabolism) in Rhizobium gallicum bv. gallicum R602sp.
